Fatty acid biosynthesis in Neisseria iguanae

Class: Lipid metabolism. Proteins placed by automatic annotation (unreviewed entries).

Member: enoyl-[acyl-carrier-protein] reductase (NADH) (EC 1.3.1.9). Genes: C7N83_10765 (A0A2P7TY71)
  a 2,3-saturated acyl-[ACP] + NAD(+) = a (2E)-enoyl-[ACP] + NADH + H(+) [RHEA:10240]
Member: beta-ketoacyl-[acyl-carrier-protein] synthase III (EC 2.3.1.180). Genes: fabH (C7N83_04250, A0A2P7U1A8)
  malonyl-[ACP] + acetyl-CoA + H(+) = 3-oxobutanoyl-[ACP] + CO2 + CoA [RHEA:12080]
Member: 3-oxoacyl-[acyl-carrier-protein] reductase (EC 1.1.1.100). Genes: fabG (C7N83_04215, A0A2P7U1F6)
  a (3R)-hydroxyacyl-[ACP] + NADP(+) = a 3-oxoacyl-[ACP] + NADPH + H(+) [RHEA:17397]
Member: beta-ketoacyl-[acyl-carrier-protein] synthase I (EC 2.3.1.41); beta-ketoacyl-[acyl-carrier-protein] synthase II (EC 2.3.1.179). Genes: fabF (C7N83_07990, A0A2P7TZJ1)
  a fatty acyl-[ACP] + malonyl-[ACP] + H(+) = a 3-oxoacyl-[ACP] + holo-[ACP] + CO2 [RHEA:22836]
  (9Z)-hexadecenoyl-[ACP] + malonyl-[ACP] + H(+) = 3-oxo-(11Z)-octadecenoyl-[ACP] + holo-[ACP] + CO2 [RHEA:55040]
Other members. Genes: C7N83_11300 (A0A2P7TY28), acpP (C7N83_07995, A0A2P7TZI0)
